# Protein homeostasis > ubiquitin-proteasome system > 26S proteasome > 20S core particle > alpha-type components

Organism: Selaginella moellendorffii
Source: MapMan bin assignment (PLAZA 5.0)

Protein homeostasis > ubiquitin-proteasome system > 26S proteasome > 20S core particle > alpha-type components > component alpha type-1 (1):
SMO348G0074

Protein homeostasis > ubiquitin-proteasome system > 26S proteasome > 20S core particle > alpha-type components > component alpha type-2 (1):
SMO203G0023

Protein homeostasis > ubiquitin-proteasome system > 26S proteasome > 20S core particle > alpha-type components > component alpha type-3 (1):
SMO361G0263

Protein homeostasis > ubiquitin-proteasome system > 26S proteasome > 20S core particle > alpha-type components > component alpha type-4 (1):
SMO356G0431

Protein homeostasis > ubiquitin-proteasome system > 26S proteasome > 20S core particle > alpha-type components > component alpha type-5 (1):
SMO116G0213

Protein homeostasis > ubiquitin-proteasome system > 26S proteasome > 20S core particle > alpha-type components > component alpha type-6 (1):
- SMO337G0086

Protein homeostasis > ubiquitin-proteasome system > 26S proteasome > 20S core particle > alpha-type components > component alpha type-7 (1):
SMO137G0069

Identifier: 19.2.5.1.1
Parent bin: Protein homeostasis > ubiquitin-proteasome system > 26S proteasome > 20S core particle
Child terms with annotated genes: Protein homeostasis > ubiquitin-proteasome system > 26S proteasome > 20S core particle > alpha-type components > component alpha type-1 (1); Protein homeostasis > ubiquitin-proteasome system > 26S proteasome > 20S core particle > alpha-type components > component alpha type-2 (1); Protein homeostasis > ubiquitin-proteasome system > 26S proteasome > 20S core particle > alpha-type components > component alpha type-3 (1); Protein homeostasis > ubiquitin-proteasome system > 26S proteasome > 20S core particle > alpha-type components > component alpha type-4 (1); Protein homeostasis > ubiquitin-proteasome system > 26S proteasome > 20S core particle > alpha-type components > component alpha type-5 (1); Protein homeostasis > ubiquitin-proteasome system > 26S proteasome > 20S core particle > alpha-type components > component alpha type-6 (1); Protein homeostasis > ubiquitin-proteasome system > 26S proteasome > 20S core particle > alpha-type components > component alpha type-7 (1)
